Pathway: RNA degradation - Pseudoalteromonas phenolica
KEGG pathway pphe03018
Organism: Pseudoalteromonas phenolica (Prokaryotes > Bacteria > other Gammaproteobacteria > Pseudoalteromonas)
Genes are placed on KEGG's reference pathway by orthology. The organism may not use every step.
Class: Genetic Information Processing > Folding, sorting and degradation

Genes
* PP2015_2097: RNA pyrophosphohydrolase [K08311; EC 3.6.1.-]
* PP2015_1981: Ribonuclease E [K08300; EC 3.1.26.12]
* PP2015_77: ATP-dependent RNA helicase RhlB [K03732; EC 5.6.2.7]
* PP2015_2113: Enolase [K01689; EC 4.2.1.11]
* PP2015_1034: Polyribonucleotide nucleotidyltransferase [K00962; EC 2.7.7.8]
* PP2015_3976: ATP-dependent RNA helicase RhlE [K11927; EC 5.6.2.7]
* PP2015_4152: ATP-dependent RNA helicase [K11927; EC 5.6.2.7]
* PP2015_751: ATP-dependent RNA helicase [K11927; EC 5.6.2.7]
* PP2015_385: Ribonuclease R [K12573; EC 3.1.13.1]
* PP2015_839: ATP-dependent RNA helicase DeaD [K05592; EC 5.6.2.7]
* PP2015_2889: ATP-dependent DNA helicase RecQ [K03654; EC 5.6.2.4]
* PP2015_4046: ATP-dependent DNA helicase RecQ family protein [K03654; EC 5.6.2.4]
* PP2015_75: Transcription termination factor Rho [K03628]
* PP2015_993: 6-phosphofructokinase [K00850; EC 2.7.1.11]
* PP2015_4141: Chaperone protein DnaK [K04043]
* PP2015_239: 60 kDa chaperonin [K04077; EC 5.6.1.7]
* PP2015_2829: RNA-binding protein Hfq [K03666]
* PP2015_481: Polyphosphate kinase [K00937; EC 2.7.4.1]
* PP2015_1702: Putative Polyphosphate kinase 2 [K22468; EC 2.7.4.34]
* PP2015_548: Poly(A) polymerase I [K00970; EC 2.7.7.19]
